Organism: Nibribacter ruber. Proteins placed by automatic annotation (unreviewed entries).

Sub-pathway: thiamine diphosphate from thiamine phosphate
Step 1 of 1: thiamine-phosphate kinase (EC 2.7.4.16). Genes: thiL (GU926_05905, A0A6P1P0R4)
  thiamine phosphate + ATP = thiamine diphosphate + ADP [RHEA:15913]

Pathway: thiamine diphosphate biosynthesis (cofactor biosynthesis) in Nibribacter ruber.
